7,8-dihydroneopterin triphosphate biosynthesis in Rynchops niger

Class: Cofactor biosynthesis. Proteins placed by automatic annotation (unreviewed entries).

Sub-pathway: 7,8-dihydroneopterin triphosphate from GTP
Step 1 of 1: GTP cyclohydrolase I (EC 3.5.4.16). Genes: Gch1 (RYNNIG_R15003, A0A7L1JNW5)
  GTP + H2O = 7,8-dihydroneopterin 3'-triphosphate + formate + H(+) [RHEA:17473]
